Organism: Calamus simplicifolius
Source: MapMan bin assignment (PLAZA 5.0)

Genes assigned to this bin (2):
- CALSI_Maker00022544
- CALSI_Maker00039214

MapMan bin: Protein modification > glycosylation > N-linked glycosylation > dolichol-phosphate-linked oligosaccharide precursor assembly > UDP-N-acetylglucosamine-phosphate transferase (ALG7)
Identifier: 18.1.1.4.1
Parent bin: Protein modification > glycosylation > N-linked glycosylation > dolichol-phosphate-linked oligosaccharide precursor assembly
